MapMan bin: Solute transport > channels > copper cation channel (COPT)
Species: Chenopodium quinoa
Database: MapMan bin assignment (MapMan store resource 546)
Identifier: 24.3.12
Parent bin: Solute transport > channels

Genes assigned to this bin (7):
- aur62020063-ra
- aur62020064-ra
- aur62028262-ra
- aur62025257-ra
- aur62029441-ra
- aur62001720-ra
- aur62020059-ra
